Organism: Nocardioides cavernae. Proteins placed by automatic annotation (unreviewed entries).

Member: glutathione gamma-glutamate hydrolase (EC 3.4.19.13); gamma-glutamyltransferase (EC 2.3.2.2). Genes: F4692_000789 (A0A7Y9H0Q7)
  an S-substituted glutathione + H2O = an S-substituted L-cysteinylglycine + L-glutamate [RHEA:59468]
  glutathione + H2O = L-cysteinylglycine + L-glutamate [RHEA:28807]
  an N-terminal (5-L-glutamyl)-[peptide] + an alpha-amino acid = 5-L-glutamyl amino acid + an N-terminal L-alpha-aminoacyl-[peptide] [RHEA:23904]

Pathway: glutathione metabolism (sulfur metabolism) in Nocardioides cavernae.
